A KEGG organism pathway
Organism: Candidatus Thiothrix singaporensis (Prokaryotes > Bacteria > other Gammaproteobacteria > Thiothrix)
Genes are placed on KEGG's reference pathway by orthology. The organism may not use every step.

[Reactions]
- Palmitoyl-CoA => Hexadecanoic acid. Palmitoyl-CoA + H2O <=> CoA + Hexadecanoic acid (R01274, EC 3.1.2.2, 3.1.2.-). Catalysed by acyl-CoA thioesterase I: HZT40_11495; acyl-CoA thioesterase: yciA (HZT40_23035).
- Stearoyl-CoA => Oleoyl-CoA. Stearoyl-CoA + 2 Ferrocytochrome b5 + Oxygen + 2 H+ <=> Oleoyl-CoA + 2 Ferricytochrome b5 + 2 H2O (R02222, EC 1.14.19.1). Catalysed by stearoyl-CoA desaturase (Delta-9 desaturase): HZT40_16210.
- Palmitoyl-CoA => Palmitoleoyl-CoA. Palmitoyl-CoA + 2 Ferrocytochrome b5 + Oxygen + 2 H+ <=> Palmitoleoyl-CoA + 2 Ferricytochrome b5 + 2 H2O (R12173, EC 1.14.19.1). Catalysed by stearoyl-CoA desaturase (Delta-9 desaturase): HZT40_16210.

This pathway is Biosynthesis of unsaturated fatty acids - Candidatus Thiothrix singaporensis.
KEGG pathway this01040
Class: Metabolism > Lipid metabolism
